Organism: Brucella thiophenivorans. Proteins placed by automatic annotation (unreviewed entries).

Sub-pathway: L-ornithine and urea from L-arginine
Step 1 of 1: arginase (EC 3.5.3.1). Genes: rocF (CEV31_0518, A0A256G3M0)
  L-arginine + H2O = urea + L-ornithine [RHEA:20569]

Pathway: urea cycle (nitrogen metabolism) in Brucella thiophenivorans.
